Pathway: Galactose metabolism - Corynebacterium uterequi
KEGG pathway cut00052
Organism: Corynebacterium uterequi (Prokaryotes > Bacteria > Actinomycetota > Corynebacterium)
Projected from a reference pathway through KEGG orthologs, so not all of it need apply to this organism.
Class: Metabolism > Carbohydrate metabolism

Galactose degradation, Leloir pathway, galactose => alpha-D-glucose-1P (module M00632, complete in this genome):
1. D-Galactose <=> alpha-D-Galactose (R10619, EC 5.1.3.3). Catalysed by aldose 1-epimerase: CUTER_07450.
2. alpha-D-Galactose => alpha-D-Galactose 1-phosphate. ATP + alpha-D-Galactose <=> ADP + alpha-D-Galactose 1-phosphate (R01092, EC 2.7.1.6). Catalysed by galactokinase: CUTER_07430, CUTER_07765.
3. alpha-D-Galactose 1-phosphate + UDP-glucose <=> UDP-alpha-D-galactose + D-Glucose 1-phosphate. UDP-glucose + alpha-D-Galactose 1-phosphate <=> D-Glucose 1-phosphate + UDP-alpha-D-galactose (R00955, EC 2.7.7.12). Catalysed by UDPglucose--hexose-1-phosphate uridylyltransferase: CUTER_07435.
4. UDP-alpha-D-galactose <=> UDP-glucose. UDP-glucose <=> UDP-alpha-D-galactose (R00291, EC 5.1.3.2). Catalysed by UDP-glucose 4-epimerase: galE (CUTER_06430).

Further reactions:
  UDP-alpha-D-galactose <=> UDP-alpha-D-galactofuranose (R00505, EC 5.4.99.9). Catalysed by UDP-galactopyranose mutase: glf (CUTER_10455).
  D-Tagatose 6-phosphate <=> D-Tagatose 1,6-bisphosphate. D-Tagatose 6-phosphate + ATP <=> D-Tagatose 1,6-bisphosphate + ADP (R03236, EC 2.7.1.11). Catalysed by ATP-dependent phosphofructokinase / diphosphate-dependent phosphofructokinase: pfkA (CUTER_04635).
  Lactose => alpha-D-Glucose + D-Galactose. Lactose + H2O <=> alpha-D-Glucose + D-Galactose (R01678, EC 3.2.1.23). Catalysed by beta-galactosidase: CUTER_00275.
  alpha-D-Glucose <=> alpha-D-Glucose 6-phosphate. ATP + alpha-D-Glucose <=> ADP + alpha-D-Glucose 6-phosphate (R01786, EC 2.7.1.2). Catalysed by glucokinase: glk (CUTER_07495), CUTER_09390.
  Galactan => D-Galactose. Galactan + H2O <=> D-Galactose + Galactan (R01105, EC 3.2.1.23). Catalysed by beta-galactosidase: CUTER_00275.
  Sucrose => D-Glucose + D-Fructose. Sucrose + H2O <=> D-Fructose + D-Glucose (R00801, EC 3.2.1.26). Catalysed by beta-fructofuranosidase: CUTER_04125.
  Raffinose => Melibiose. Raffinose + H2O <=> Melibiose + D-Fructose (R02410, EC 3.2.1.26). Catalysed by beta-fructofuranosidase: CUTER_04125.
  Stachyose => D-Gal alpha 1->6D-Gal alpha 1->6D-Glucose. Stachyose + H2O <=> D-Gal alpha 1->6D-Gal alpha 1->6D-Glucose + D-Fructose (R03635, EC 3.2.1.26). Catalysed by beta-fructofuranosidase: CUTER_04125.
  D-Glucose 1-phosphate <=> UDP-glucose. UTP + D-Glucose 1-phosphate <=> Diphosphate + UDP-glucose (R00289, EC 2.7.7.9). Catalysed by UTP--glucose-1-phosphate uridylyltransferase: gtaB (CUTER_03475).
  D-Glucose 1-phosphate <=> alpha-D-Glucose 6-phosphate (R00959, EC 5.4.2.2). Catalysed by phosphoglucomutase: pgm (CUTER_09030).

Compounds on the reference map, across all species:
UDP-glucose; D-Glucose; UDP-alpha-D-galactose; D-Fructose 6-phosphate; Sucrose; D-Fructose; D-Glucose 1-phosphate; Glycerone phosphate; Glycerol; D-Glyceraldehyde 3-phosphate; D-Galactose; myo-Inositol; D-Mannose; Lactose; alpha-D-Glucose; alpha-D-Galactose 1-phosphate; Raffinose; D-Glyceraldehyde; alpha-D-Glucose 6-phosphate; D-Sorbitol; D-Tagatose; D-Galactonate; alpha-D-Galactose; D-Tagatose 6-phosphate; D-Galactose 6-phosphate; N-Acetyl-D-galactosamine; 2-Dehydro-3-deoxy-D-galactonate; alpha-D-Galactosyl-(1->3)-1D-myo-inositol; 2-Dehydro-3-deoxy-6-phospho-D-galactonate; Stachyose; Galactitol; D-Galactosamine; D-Galactono-1,5-lactone; D-Galactono-1,4-lactone; UDP-alpha-D-galactofuranose; D-Tagatose 1,6-bisphosphate; Lactose 6'-phosphate; Melibiitol; Epimelibiose; 3-beta-D-Galactosyl-sn-glycerol; Melibiose; D-Gal alpha 1->6D-Gal alpha 1->6D-Glucose; Galactan; Galactitol 1-phosphate; N-Acetyl-D-galactosamine 6-phosphate; D-Galactosamine 6-phosphate

Modules complete in this genome:
  Galactose degradation, Leloir pathway, galactose => alpha-D-glucose-1P (M00632)
  UDP-Gal biosynthesis, Gal => UDP-Gal (M00554)
  UDP-Galf biosynthesis, UDP-Glc => UDP-Galf (M01004)

Related pathways:
  Glycolysis / Gluconeogenesis; Pentose phosphate pathway; Pentose and glucuronate interconversions; Fructose and mannose metabolism; Amino sugar and nucleotide sugar metabolism
